L-valine degradation in Hylia prasina

Class: Amino-acid degradation. Proteins placed by automatic annotation (unreviewed entries).

Member: 3-hydroxyisobutyryl-CoA hydrolase (EC 3.1.2.4). Genes: Hibch (HYLPRA_R04940, A0A7K5WZY3)
  3-hydroxy-2-methylpropanoyl-CoA + H2O = 3-hydroxy-2-methylpropanoate + CoA + H(+) [RHEA:20888]
